Alkane degradation in Phytopseudomonas flavescens

Class: Hydrocarbon metabolism. Proteins placed by automatic annotation (unreviewed entries).

Other members. Genes: FHR27_004526 (A0A7Y9XT25)
